# Galactose metabolism - Methylovirgula ligni
KEGG pathway mlg00052
Organism: Methylovirgula ligni (Prokaryotes > Bacteria > Alphaproteobacteria > Methylovirgula)
Derived from the reference map by orthology, which does not show that the pathway is active here.
Class: Metabolism > Carbohydrate metabolism

Reactions
  UDP-alpha-D-galactose <=> UDP-glucose. UDP-glucose <=> UDP-alpha-D-galactose (R00291, EC 5.1.3.2). Catalysed by UDP-glucose 4-epimerase: galE (CWB41_01385).
  D-Glucose 1-phosphate <=> UDP-glucose. UTP + D-Glucose 1-phosphate <=> Diphosphate + UDP-glucose (R00289, EC 2.7.7.9). Catalysed by UTP--glucose-1-phosphate uridylyltransferase: galU (CWB41_01390).
  D-Glucose 1-phosphate <=> alpha-D-Glucose 6-phosphate (R00959, EC 5.4.2.2). Catalysed by phosphomannomutase / phosphoglucomutase: CWB41_01170.
